Chorismate biosynthesis in Sphaerisporangium album

Class: Metabolic intermediate biosynthesis. Proteins placed by automatic annotation (unreviewed entries).

Sub-pathway: chorismate from D-erythrose 4-phosphate and phosphoenolpyruvate
Step 1 of 7: 3-deoxy-7-phosphoheptulonate synthase (EC 2.5.1.54). Genes: DQ384_02045 (A0A367FS34)
  D-erythrose 4-phosphate + phosphoenolpyruvate + H2O = 7-phospho-2-dehydro-3-deoxy-D-arabino-heptonate + phosphate [RHEA:14717]
Step 2 of 7: 3-dehydroquinate synthase (EC 4.2.3.4). Genes: aroB (DQ384_20065, A0A367FG34)
  7-phospho-2-dehydro-3-deoxy-D-arabino-heptonate = 3-dehydroquinate + phosphate [RHEA:21968]
Step 3 of 7: 3-dehydroquinate dehydratase (EC 4.2.1.10). Genes: aroQ (DQ384_20070, A0A367FHG5)
  3-dehydroquinate = 3-dehydroshikimate + H2O [RHEA:21096]
Step 5 of 7: shikimate kinase (EC 2.7.1.71). Genes: aroK (DQ384_20060, A0A367FI22)
  shikimate + ATP = 3-phosphoshikimate + ADP + H(+) [RHEA:13121]
Step 6 of 7: 3-phosphoshikimate 1-carboxyvinyltransferase (EC 2.5.1.19). Genes: aroA (DQ384_39015, A0A367EK14)
  3-phosphoshikimate + phosphoenolpyruvate = 5-O-(1-carboxyvinyl)-3-phosphoshikimate + phosphate [RHEA:21256]
Step 7 of 7: chorismate synthase (EC 4.2.3.5). Genes: aroC (DQ384_20055, A0A367FI05)
  5-O-(1-carboxyvinyl)-3-phosphoshikimate = chorismate + phosphate [RHEA:21020]
